Organism: Methylobacterium oryzae CBMB20. Proteins placed by automatic annotation (unreviewed entries).

Member: triose-phosphate isomerase (EC 5.3.1.1). Genes: tpiA (MOC_3484, A0A089Q9G3)
  D-glyceraldehyde 3-phosphate = dihydroxyacetone phosphate [RHEA:18585]
Member: phosphoenolpyruvate carboxykinase (ATP) (EC 4.1.1.49). Genes: pckA (MOC_3527, A0A089NV56)
  oxaloacetate + ATP = phosphoenolpyruvate + ADP + CO2 [RHEA:18617]

Pathway: gluconeogenesis (carbohydrate biosynthesis) in Methylobacterium oryzae CBMB20.
